MapMan bin: Solute transport > carrier-mediated transport > DMT superfamily > UPS nucleobase cation transporter
Species: Arabidopsis thaliana
Database: MapMan bin assignment (Mercator4 X4, Ensembl Plants 39)
Identifier: 24.2.1.2
Parent bin: Solute transport > carrier-mediated transport > DMT superfamily

Genes assigned to this bin (5):
UPS3 UPS4 UPS1 UPS2 UPS5
